Organism: Candidatus Methylopumilus turicensis. Proteins placed by automatic annotation (unreviewed entries).

Sub-pathway: 7,8-diaminononanoate from 8-amino-7-oxononanoate (SAM route)
Step 1 of 1: adenosylmethionine--8-amino-7-oxononanoate transaminase (EC 2.6.1.62). Genes: bioA (BN1209_0303, A0A0B7IY52)
  (8S)-8-amino-7-oxononanoate + S-adenosyl-L-methionine = S-adenosyl-4-methylsulfanyl-2-oxobutanoate + (7R,8S)-7,8-diammoniononanoate [RHEA:16861]

Sub-pathway: biotin from 7,8-diaminononanoate
Step 1 of 2: dethiobiotin synthase (EC 6.3.3.3). Genes: bioD (BN1209_0395, A0A0B7ISX5)
  (7R,8S)-7,8-diammoniononanoate + CO2 + ATP = (4R,5S)-dethiobiotin + ADP + phosphate + 3 H(+) [RHEA:15805]
Step 2 of 2: biotin synthase (EC 2.8.1.6). Genes: bioB (BN1209_0391, A0A0B7IY55)
  (4R,5S)-dethiobiotin + (sulfur carrier)-SH + 2 reduced [2Fe-2S]-[ferredoxin] + 2 S-adenosyl-L-methionine = (sulfur carrier)-H + biotin + 2 5'-deoxyadenosine + 2 L-methionine + 2 oxidized [2Fe-2S]-[ferredoxin] [RHEA:22060]

Not placed at a step:
Member: malonyl-[acyl-carrier protein] O-methyltransferase (EC 2.1.1.197). Genes: bioC (BN1209_0394, A0A0B7IT32)
  malonyl-[ACP] + S-adenosyl-L-methionine = malonyl-[ACP] methyl ester + S-adenosyl-L-homocysteine [RHEA:17105]
Member: 8-amino-7-oxononanoate synthase (EC 2.3.1.47). Genes: bioF (BN1209_0392, A0A0B7IYD3)
  6-carboxyhexanoyl-[ACP] + L-alanine + H(+) = (8S)-8-amino-7-oxononanoate + holo-[ACP] + CO2 [RHEA:42288]
Member: pimeloyl-[acyl-carrier protein] methyl ester esterase (EC 3.1.1.85). Genes: bioH (BN1209_0393, A0A0B7IWI2)
  6-carboxyhexanoyl-[ACP] methyl ester + H2O = 6-carboxyhexanoyl-[ACP] + methanol + H(+) [RHEA:42700]

Pathway: biotin biosynthesis (cofactor biosynthesis) in Candidatus Methylopumilus turicensis.
